Organism: Miscanthus sinensis
Source: MapMan bin assignment (PLAZA 5.0)

Methylthioadenosine nucleosidase (2):
Misin07G263600, Misin13G166500

Methylthioribose kinase (3):
Misin11G255300, Misin11G255400, Misin12G268500

Methylthioribose-1-phosphate isomerase (2):
Misin10G081700, MisinT458700

Trifunctional methylthioribulose-1-phosphate dehydratase/enolase/phosphatase (5):
Misin06G097500, Misin09G120900, Misin10G093300, MisinT514600, Misin10G093400

Acireductone dioxygenase (6):
Misin01G221800, Misin01G221900, Misin01G473100, Misin02G210600, Misin02G248800, Misin02G467300

MapMan bin: Amino acid metabolism > biosynthesis > aspartate family > aspartate-derived amino acids > methionine > salvage pathway
Identifier: 4.1.2.2.6.4
Parent bin: Amino acid metabolism > biosynthesis > aspartate family > aspartate-derived amino acids > methionine
Child terms with annotated genes: Amino acid metabolism > biosynthesis > aspartate family > aspartate-derived amino acids > methionine > salvage pathway > methylthioadenosine nucleosidase (MTN) (2); Amino acid metabolism > biosynthesis > aspartate family > aspartate-derived amino acids > methionine > salvage pathway > methylthioribose kinase (MTK) (3); Amino acid metabolism > biosynthesis > aspartate family > aspartate-derived amino acids > methionine > salvage pathway > methylthioribose-1-phosphate isomerase (MTI) (2); Amino acid metabolism > biosynthesis > aspartate family > aspartate-derived amino acids > methionine > salvage pathway > trifunctional methylthioribulose-1-phosphate dehydratase/enolase/phosphatase (DEP) (5); Amino acid metabolism > biosynthesis > aspartate family > aspartate-derived amino acids > methionine > salvage pathway > acireductone dioxygenase (ARD) (6)
